L-isoleucine biosynthesis in Verminephrobacter eiseniae EF01-2

Class: Amino-acid biosynthesis. Proteins placed by automatic annotation (unreviewed entries).

Sub-pathway: 2-oxobutanoate from L-threonine
Step 1 of 1: threonine ammonia-lyase (EC 4.3.1.19). Genes: ilvA (Veis_0303, A1WEN7)
  L-threonine = 2-oxobutanoate + NH4(+) [RHEA:22108]

Sub-pathway: L-isoleucine from 2-oxobutanoate
Step 1 of 4: acetolactate synthase (EC 2.2.1.6). Genes: Veis_1745 (A1WIP2), Veis_1746 (A1WIP3)
  2 pyruvate + H(+) = (2S)-2-acetolactate + CO2 [RHEA:25249]
Step 2 of 4: ketol-acid reductoisomerase (NADP(+)) (EC 1.1.1.86); ketol-acid reductoisomerase [NAD(P)(+)] (EC 1.1.1.383). Genes: ilvC (Veis_1747, A1WIP4)
  (2R)-2,3-dihydroxy-3-methylbutanoate + NADP(+) = (2S)-2-acetolactate + NADPH + H(+) [RHEA:22068]
  (2R,3R)-2,3-dihydroxy-3-methylpentanoate + NADP(+) = (S)-2-ethyl-2-hydroxy-3-oxobutanoate + NADPH + H(+) [RHEA:13493]
Step 4 of 4: branched-chain-amino-acid transaminase (EC 2.6.1.42). Genes: ilvE (Veis_2475, A1WKR3)
  L-leucine + 2-oxoglutarate = 4-methyl-2-oxopentanoate + L-glutamate [RHEA:18321]
  L-valine + 2-oxoglutarate = 3-methyl-2-oxobutanoate + L-glutamate [RHEA:24813]
  L-isoleucine + 2-oxoglutarate = (S)-3-methyl-2-oxopentanoate + L-glutamate [RHEA:24801]
